# Folate transport and metabolism - Achromobacter mucicolens
KEGG pathway amui04981
Organism: Achromobacter mucicolens (Prokaryotes > Bacteria > Betaproteobacteria > Achromobacter)
The steps and any description are KEGG's general ones. This genome's genes are matched to them by orthology.
Only part of this genome's gene assignments is listed here.
Class: Organismal Systems > Digestive system

Genes:
- PE062_19835: dihydrofolate reductase [K00287; EC 1.5.1.3]
- metH (PE062_26275): 5-methyltetrahydrofolate--homocysteine methyltransferase [K00548; EC 2.1.1.13]
